Mitophagy - animal - Tenebrio molitor (yellow mealworm)
KEGG pathway tmol04137
Organism: Tenebrio molitor (yellow mealworm) (Eukaryotes > Animals > Insects > Coleoptera)
Projected from a reference pathway through KEGG orthologs, so not all of it need apply to this organism.
Only part of this genome's gene assignments is listed here.
Class: Cellular Processes > Transport and catabolism

Mitochondria act as the energy powerhouse of the cell, and are essential for eukaryotic cells to grow and function normally. However, deleterious byproducts of oxidative phosphorylation process called reactive oxidative species (ROS) lead to mitochondrial dysfunction. If the damage is too excessive to be repaired, such mitochondria are selectively recognized and targeted for degradation by a specific mode of autophagy, termed mitophagy. The loss of the mitochondrial membrane potential can induce mitophagy, involving the kinase PINK1 and the E3 ligase Parkin. PINK1 serves as the sensor for the mitochondrial depolarization and recruits Parkin, followed by ubiquitin-dependent recruitment of mitophagy receptors. There are also several PINK1/Parkin-independent mitophagy pathways, in which a group of LIR-containing receptors are required in response to different stimuli. Mitophagy contributes to the maintenance of a healthy mitochondrial network and the prevention of programmed cell death.

Interactions and regulation (reference wiring, genes placed by orthology)
138125110 [AMFR] activates the complex of RpL40/RpS27A/Ubi-p63E + Marf group (Marf, Miro, zda, Tom70) by ubiquitination.
Smurf/138138413 [SMURF] activates the complex of RpL40/RpS27A/Ubi-p63E + Marf group by ubiquitination.
The complex of Pink1 + Tom40 + Tom70 + 138122068 [TOM20] + Tom7 activates 138131782 [SIAH1]/138135378 [SIAH1]/138138301 [SIAH1] and Atg6.
The complex of Pink1 + Tom40 + Tom70 + 138122068 [TOM20] + Tom7 activates park by phosphorylation.
138131782 [SIAH1]/138135378 [SIAH1]/138138301 [SIAH1] activates the complex of RpL40/RpS27A/Ubi-p63E + Marf group by ubiquitination.
park activates the complex of RpL40/RpS27A/Ubi-p63E + Marf group by ubiquitination.
park inhibits Marf.
HUWE1 activates the complex of RpL40/RpS27A/Ubi-p63E + Marf group by ubiquitination.
138125339 [MUL1] activates the complex of RpL40/RpS27A/Ubi-p63E + Marf group by ubiquitination.
IKKepsilon/138122888 [TBK1] activates 138139356 [CALCOCO2] by phosphorylation.
138139356 [CALCOCO2] binds 138129613 [GABARAP]/138129261 [MAP1LC].
Usp30 inhibits Marf group.
Marf group binds 138139356 [CALCOCO2].
CkIIalpha/CkIIbeta/138139936 [CSNK2A] inhibits 138140453 [FUNDC1] by phosphorylation.
138140453 [FUNDC1] binds 138129613 [GABARAP]/138129261 [MAP1LC].
Src64B inhibits 138140453 [FUNDC1] by phosphorylation.
Pgam5 inhibits 138140453 [FUNDC1] by dephosphorylation.
BNIP3 binds 138129613 [GABARAP]/138129261 [MAP1LC].
PEK activates eIF2alpha by phosphorylation.
eIF2alpha activates crc.
crc induces expression of park.
Ras85D/Ras64B/138125942 [MRAS] indirectly activates sima.
sima induces expression of BNIP3.
bsk activates Jra/138132566 [JUN] by phosphorylation.
zda binds 138129613 [GABARAP]/138129261 [MAP1LC].
138125339 [MUL1] binds 138129613 [GABARAP]/138129261 [MAP1LC].
138128818 [SAM50] binds 138129613 [GABARAP]/138129261 [MAP1LC].
Phb2 binds 138129613 [GABARAP]/138129261 [MAP1LC].
Rabex-5 activates Rab5.
The complex of Mon1 + Ccz1 activates Rab7.
park indirectly activates Mitf.
Fis1 activates Tbc1d15-17.
Tbc1d15-17 activates Rab7.

Genes
RpL40 (138133464): ubiquitin-large subunit ribosomal protein L40e [K02927]
RpS27A (138135193): ubiquitin-small subunit ribosomal protein S27Ae [K02977]
CkIIalpha (138139783): casein kinase II subunit alpha [K03097; EC 2.7.11.1]
138139936: casein kinase II subunit alpha [K03097; EC 2.7.11.1]
CkIIbeta (138135153): casein kinase II subunit beta [K03115]
eIF2alpha (138123540): translation initiation factor 2 subunit 1 [K03237]
crc (138141527): (RefSeq) activating transcription factor of chaperone [K04374]
bsk (138139268): mitogen-activated protein kinase 8/9/10 (c-Jun N-terminal kinase) [K04440; EC 2.7.11.24]
138132566: transcription factor Jra-like [K04448]
Jra (138132856): (RefSeq) transcription factor Jra [K04448]
138131782: uncharacterized protein [K04506; EC 2.3.2.27]
138135378: E3 ubiquitin-protein ligase siah-1-like [K04506; EC 2.3.2.27]
138138301: E3 ubiquitin-protein ligase SIAH1-like [K04506; EC 2.3.2.27]
park (138131121): parkin [K04556; EC 2.3.2.31]
Smurf (138138017): E3 ubiquitin ligase SMURF1/2 [K04678; EC 2.3.2.26]
138138413: E3 ubiquitin ligase SMURF1/2 [K04678; EC 2.3.2.26]
IKKepsilon (138122887): TANK-binding kinase 1 [K05410; EC 2.7.11.10]
138122888: TANK-binding kinase 1 [K05410; EC 2.7.11.10]
Pink1 (138131271): PTEN induced putative kinase 1 [K05688; EC 2.7.11.1]
Src64B (138138456): tyrosine-protein kinase Src [K05704; EC 2.7.10.2]
Marf (138127359): mitofusin 2 [K06030; EC 3.6.5.-]
138128818: outer membrane protein insertion porin family [K07277]
Ras85D (138134405): GTPase KRas [K07827]
Ras64B (138123475): Ras-related protein R-Ras2 [K07830]
138125942: Ras-related protein M-Ras [K07831]
Miro (138126324): mitochondrial Rho GTPase 1 [K07870; EC 3.6.5.-]
Rab5 (138132299): Ras-related protein Rab-5B [K07888]
Rab7 (138129243): Ras-related protein Rab-7A [K07897; EC 3.6.5.2]
sima (138123881): (RefSeq) hypoxia-inducible factor 1-alpha [K08268]
Atg6 (138124104): beclin [K08334]
138129613: GABA(A) receptor-associated protein [K08341]
Ubi-p63E (138124658): ubiquitin B/C [K08770]
PEK (138139881): eukaryotic translation initiation factor 2-alpha kinase 3 [K08860; EC 2.7.11.1]
foxo (138134913): (RefSeq) forkhead box protein O isoform X1 [K09408]
Mitf (138140047): (RefSeq) transcription factor EC isoform X1 [K09455]
zda (138124474): (RefSeq) peptidyl-prolyl cis-trans isomerase FKBP8 [K09574; EC 5.2.1.8]
138129261: microtubule-associated protein 1 light chain [K10435]
HUWE1 (138139905): E3 ubiquitin-protein ligase HUWE1 [K10592; EC 2.3.2.26]
138125110: E3 ubiquitin-protein ligase AMFR [K10636; EC 2.3.2.36]
Tom40 (138122461): mitochondrial import receptor subunit TOM40 [K11518]
Usp30 (138137819): ubiquitin carboxyl-terminal hydrolase 30 [K11851; EC 3.4.19.12]
138123661: transitional endoplasmic reticulum ATPase [K13525]
BNIP3 (138139760): BCL2/adenovirus E1B 19 kDa protein-interacting protein 3 [K15464]
Pgam5 (138128782): serine/threonine-protein phosphatase PGAM5 [K15637; EC 3.1.3.16]
138125339: E3 ubiquitin-protein ligase MUL1 [K15688; EC 2.3.2.27]
Phb2 (138127720): prohibitin 2 [K17081]
Tom70 (138132735): mitochondrial import receptor subunit TOM70 [K17768]
138122068: mitochondrial import receptor subunit TOM20 [K17770]
Tom7 (138129938): mitochondrial import receptor subunit TOM7 [K17771]
Atg9 (138130221): autophagy-related protein 9 [K17907]
Fis1 (138131097): mitochondrial fission 1 protein [K17969]
138140453: FUN14 domain-containing protein 1 [K17986]
Rabex-5 (138125679): Rab5 GDP/GTP exchange factor [K20131]
Tbc1d15-17 (138132961): TBC1 domain family member 15 [K20168]
Mon1 (138123397): vacuolar fusion protein MON1 [K20195]
138139356: calcium-binding and coiled-coil domain-containing protein 2 [K21348]
Ccz1 (138122329): vacuolar fusion protein CCZ1, animal type [K27045]
